L-kynurenine degradation in Rhizobium vallis

Class: Amino-acid degradation. Proteins placed by automatic annotation (unreviewed entries).

Sub-pathway: L-alanine and anthranilate from L-kynurenine
Step 1 of 1: kynureninase (EC 3.7.1.3). Genes: kynU (EFQ99_02650, A0A432PRI5)
  L-kynurenine + H2O = anthranilate + L-alanine + H(+) [RHEA:16813]
  3-hydroxy-L-kynurenine + H2O = 3-hydroxyanthranilate + L-alanine + H(+) [RHEA:25143]
